A KEGG organism pathway
Organism: Congregibacter variabilis (Prokaryotes > Bacteria > other Gammaproteobacteria > Congregibacter)
Derived from the reference map by orthology, which does not show that the pathway is active here.

## Reaction sequence 1 (genes listed for only part of it)
Step 1: Pyruvate => (R)-2-Methylmalate. Reaction R07399. No gene is listed for this step.
Step 2: (R)-2-Methylmalate <=> 2-Methylmaleate. (R)-2-Methylmalate <=> 2-Methylmaleate + H2O (R03896, EC 4.2.1.35). Catalysed by 3-isopropylmalate/(R)-2-methylmalate dehydratase large subunit: leuC (R0135_03900); 3-isopropylmalate/(R)-2-methylmalate dehydratase small subunit: leuD (R0135_03895).
Step 3: 2-Methylmaleate <=> D-erythro-3-Methylmalate. 2-Methylmaleate + H2O <=> D-erythro-3-Methylmalate (R03898, EC 4.2.1.35). Catalysed by 3-isopropylmalate/(R)-2-methylmalate dehydratase large subunit: leuC; 3-isopropylmalate/(R)-2-methylmalate dehydratase small subunit: leuD.
Step 4: D-erythro-3-Methylmalate <=> 2-Oxobutanoate. 2-Oxobutanoate + CO2 + NADH + H+ <=> D-erythro-3-Methylmalate + NAD+ (R00994, EC 1.1.1.85). Catalysed by 3-isopropylmalate dehydrogenase: leuB (R0135_03890).

## Further reactions
Pyruvate => (S)-2-Acetolactate. (S)-2-Acetolactate + CO2 <=> 2 Pyruvate (R00226, EC 2.2.1.6). Catalysed by acetolactate synthase I/II/III large subunit: R0135_01660, R0135_04490, ilvB (R0135_04820), R0135_05855, R0135_17065; acetolactate synthase I/III small subunit: ilvN (R0135_17070).
Itaconate <=> Itaconyl-CoA. ATP + Itaconate + CoA <=> ADP + Orthophosphate + Itaconyl-CoA (R02404, EC 6.2.1.5). Catalysed by succinyl-CoA synthetase alpha subunit: sucD (R0135_02280); succinyl-CoA synthetase beta subunit: sucC (R0135_02275).

Name of this pathway: C5-Branched dibasic acid metabolism - Congregibacter variabilis
KEGG pathway cvb00660
Class: Metabolism > Carbohydrate metabolism
